Plant polysaccharide degradation in Gracilibacillus massiliensis DSM 29726
Subsystem of AGORA2 Gracilibacillus massiliensis DSM 29726, a genome-scale metabolic model of Gracilibacillus massiliensis DSM 29726, version 2.01. It holds 4 reactions and 5 genes.
Reactions are grouped by the subsystem they have in other AGORA2 strains.

reaction | equation | compartment | EC | gene rule | PMID
GALS3: a-galactosidase (melibiose) | H2O + Melibiose -> D-Galactose + D-glucose | cytoplasm | 3.2.1.22 | BN3107_RS14450 or BN3107_RS17000 or BN3107_RS15890 or BN3107_RS16995 | -
STYSGH: a-galactosidase (stachyose) | H2O + Stachyose <-> D-Galactose + Raffinose | cytoplasm | 3.2.1.22 | BN3107_RS16995 or BN3107_RS15890 or BN3107_RS17000 or BN3107_RS14450 | -
RAFGH: Raffinose galactohydrolase | H2O + Raffinose -> D-Galactose + Sucrose | cytoplasm | 3.2.1.22 | BN3107_RS14450 or BN3107_RS17000 or BN3107_RS15890 or BN3107_RS16995 | -
SUCR: sucrose hydrolyzing enzyme | H2O + Sucrose -> D-Fructose + D-glucose | cytoplasm | 3.2.1.26 | BN3107_RS02140 | -